Protein biosynthesis > cytosolic ribosome > large subunit (LSU) > LSU proteome component > RPL19 component
Arabidopsis thaliana, MapMan bin assignment (Mercator4 X4, Ensembl Plants 39)

Identifier: 17.1.1.1.20
Parent bin: Protein biosynthesis > cytosolic ribosome > large subunit (LSU) > LSU proteome component

Genes assigned to this bin (3):
- AT4G02230 (Ribosomal protein L19e family protein)
- AT4G16030 (Ribosomal protein L19e family protein)
- emb2386 (Ribosomal protein L19e family protein)
